A KEGG organism pathway
Organism: Sporomusa termitida (Prokaryotes > Bacteria > other Bacillota > Sporomusa)
Projected from a reference pathway through KEGG orthologs, so not all of it need apply to this organism.

Reaction sequence 1 (genes listed for only part of it):
Step 1: Pyruvate + Thiamin diphosphate => 2-(alpha-Hydroxyethyl)thiamine diphosphate. Reaction R00014. No gene is listed for this step.
Step 2: 2-(alpha-Hydroxyethyl)thiamine diphosphate + Enzyme N6-(lipoyl)lysine => [Dihydrolipoyllysine-residue acetyltransferase] S-acetyldihydrolipoyllysine + Thiamin diphosphate. Reaction R03270. No gene is listed for this step.
Step 3: [Dihydrolipoyllysine-residue acetyltransferase] S-acetyldihydrolipoyllysine <=> Acetyl-CoA + Enzyme N6-(dihydrolipoyl)lysine. Acetyl-CoA + Enzyme N6-(dihydrolipoyl)lysine <=> CoA + [Dihydrolipoyllysine-residue acetyltransferase] S-acetyldihydrolipoyllysine (R02569, EC 2.3.1.12). Catalysed by pyruvate dehydrogenase E2 component (dihydrolipoyllysine-residue acetyltransferase): pdhC (SPTER_30130).
- Alternative to steps 1-3: Pyruvate => Acetyl-CoA. Pyruvate + CoA + NAD+ <=> Acetyl-CoA + CO2 + NADH + H+ (R00209, EC 1.2.1.104). Catalysed by dihydrolipoyl dehydrogenase: lpd (SPTER_40100); pyruvate dehydrogenase E2 component (dihydrolipoyllysine-residue acetyltransferase): pdhC. Alternatively: 2 Reduced ferredoxin + Acetyl-CoA + CO2 + 2 H+ <=> 2 Oxidized ferredoxin + Pyruvate + CoA (R01196, EC 1.2.7.1, 1.2.7.11). Catalysed by pyruvate ferredoxin oxidoreductase alpha subunit: SPTER_09440, porA (SPTER_31750); pyruvate ferredoxin oxidoreductase beta subunit: SPTER_09450, padI (SPTER_31740); pyruvate ferredoxin oxidoreductase delta subunit: SPTER_09430, SPTER_31760; pyruvate ferredoxin oxidoreductase gamma subunit: SPTER_09420, padE_2 (SPTER_31770); 2-oxoglutarate/2-oxoacid ferredoxin oxidoreductase subunit alpha: korA_1 (SPTER_02080), korA_2 (SPTER_04260), korA_3 (SPTER_04820), padG_1 (SPTER_12870), padG_2 (SPTER_13520), korA_4 (SPTER_19590), korA_5 (SPTER_29280), korA_6 (SPTER_38580), korA_7 (SPTER_41180); 2-oxoglutarate/2-oxoacid ferredoxin oxidoreductase subunit beta: korB_1 (SPTER_02090), SPTER_04270, SPTER_04830, korB_2 (SPTER_12880), korB_3 (SPTER_13530), korB_4 (SPTER_19580), SPTER_29270, korB_5 (SPTER_38570), SPTER_41170; pyruvate-ferredoxin/flavodoxin oxidoreductase: por_1 (SPTER_12790), por_2 (SPTER_31840), por_3 (SPTER_34120), por_4 (SPTER_49470). Alternatively: Pyruvate + CoA + Oxidized flavodoxin <=> Acetyl-CoA + CO2 + Reduced flavodoxin (R10866, EC 1.2.8.1). Catalysed by pyruvate-ferredoxin/flavodoxin oxidoreductase: por_1, por_2, por_3, por_4.
Step 4: Enzyme N6-(dihydrolipoyl)lysine <=> Enzyme N6-(lipoyl)lysine. Enzyme N6-(dihydrolipoyl)lysine + NAD+ <=> Enzyme N6-(lipoyl)lysine + NADH + H+ (R07618, EC 1.8.1.4). Catalysed by dihydrolipoyl dehydrogenase: lpd.

Reaction sequence 2 (genes listed for only part of it):
Step 1: 2-Oxoglutarate + Enzyme N6-(lipoyl)lysine => [Dihydrolipoyllysine-residue succinyltransferase] S-succinyldihydrolipoyllysine. Reaction R00621 then R03316 or R01700. No gene is listed for this step.
Step 2: [Dihydrolipoyllysine-residue succinyltransferase] S-succinyldihydrolipoyllysine <=> Succinyl-CoA + Enzyme N6-(dihydrolipoyl)lysine. Reaction R02570. No gene is listed for this step.
Step 3: Enzyme N6-(dihydrolipoyl)lysine <=> Enzyme N6-(lipoyl)lysine. Reaction R07618 (lpd), as in step 4 of reaction sequence 1.
- Alternative to steps 1-2: 2-Oxoglutarate <=> Succinyl-CoA. 2 Reduced ferredoxin + Succinyl-CoA + CO2 + 2 H+ <=> 2 Oxidized ferredoxin + 2-Oxoglutarate + CoA (R01197, EC 1.2.7.11, 1.2.7.3). Catalysed by 2-oxoglutarate/2-oxoacid ferredoxin oxidoreductase subunit alpha: korA_1, korA_2, korA_3, padG_1, padG_2, korA_4, korA_5, korA_6, korA_7; 2-oxoglutarate/2-oxoacid ferredoxin oxidoreductase subunit beta: korB_1, SPTER_04270, SPTER_04830, korB_2, korB_3, korB_4, SPTER_29270, korB_5, SPTER_41170; 2-oxoglutarate ferredoxin oxidoreductase subunit delta: SPTER_02070, SPTER_04250, SPTER_04810, ndhI_2 (SPTER_12860), ndhI_3 (SPTER_13550), ndhI_4 (SPTER_19600), ndhI_5 (SPTER_29290), ndhI_6 (SPTER_38590); 2-oxoglutarate ferredoxin oxidoreductase subunit gamma: SPTER_02100, padE_1 (SPTER_04280), SPTER_04840, SPTER_12890, SPTER_13540, SPTER_19570, SPTER_29260, SPTER_38560.
Step 4: Succinyl-CoA <=> Succinate. ATP + Succinate + CoA <=> ADP + Orthophosphate + Succinyl-CoA (R00405, EC 6.2.1.5). Catalysed by succinyl-CoA synthetase alpha subunit: sucD (SPTER_29240); succinyl-CoA synthetase beta subunit: sucC (SPTER_29250). Alternatively: Succinyl-CoA + Acetate <=> Acetyl-CoA + Succinate (R10343, EC 2.8.3.18). Catalysed by succinyl-CoA:acetate CoA-transferase: cat1 (SPTER_14110).
Step 5: Succinate <=> Fumarate. Quinone + Succinate <=> Hydroquinone + Fumarate (R02164, EC 1.3.5.1). Catalysed by succinate dehydrogenase iron-sulfur subunit: frdB (SPTER_31640); succinate dehydrogenase cytochrome b subunit: sdhE_2 (SPTER_36750).
Step 6: Fumarate <=> (S)-Malate. (S)-Malate <=> Fumarate + H2O (R01082, EC 4.2.1.2). Catalysed by fumarate hydratase subunit alpha: ttdA (SPTER_10760); fumarate hydratase subunit beta: fumB (SPTER_10770).
Step 7: (S)-Malate => Oxaloacetate. Reaction R00342 or R00361. No gene is listed for this step.

Further reactions:
- Oxaloacetate => Phosphoenolpyruvate. ATP + Oxaloacetate <=> ADP + Phosphoenolpyruvate + CO2 (R00341, EC 4.1.1.49). Catalysed by phosphoenolpyruvate carboxykinase (ATP): pckA (SPTER_25100).
- Pyruvate => Oxaloacetate. ATP + Pyruvate + HCO3- <=> ADP + Orthophosphate + Oxaloacetate (R00344, EC 6.4.1.1). Catalysed by pyruvate carboxylase: purK (SPTER_09370).

Compounds on the reference map, across all species:
Pyruvate; Acetyl-CoA; 2-Oxoglutarate; Oxaloacetate; Succinate; Thiamin diphosphate; Phosphoenolpyruvate; Succinyl-CoA; Fumarate; (S)-Malate; Citrate; Isocitrate; cis-Aconitate; 2-(alpha-Hydroxyethyl)thiamine diphosphate; Oxalosuccinate; 3-Carboxy-1-hydroxypropyl-ThPP; Enzyme N6-(lipoyl)lysine; Enzyme N6-(dihydrolipoyl)lysine; [Dihydrolipoyllysine-residue succinyltransferase] S-succinyldihydrolipoyllysine; [Dihydrolipoyllysine-residue acetyltransferase] S-acetyldihydrolipoyllysine

Name of this pathway: Citrate cycle (TCA cycle) - Sporomusa termitida
KEGG pathway sted00020
Class: Metabolism > Carbohydrate metabolism

The citrate cycle (TCA cycle, Krebs cycle) is an important aerobic pathway for the final steps of the oxidation of carbohydrates and fatty acids. The cycle starts with acetyl-CoA, the activated form of acetate, derived from glycolysis and pyruvate oxidation for carbohydrates and from beta oxidation of fatty acids. The two-carbon acetyl group in acetyl-CoA is transferred to the four-carbon compound of oxaloacetate to form the six-carbon compound of citrate. In a series of reactions two carbons in citrate are oxidized to CO2 and the reaction pathway supplies NADH for use in the oxidative phosphorylation and other metabolic processes. The pathway also supplies important precursor metabolites including 2-oxoglutarate. At the end of the cycle the remaining four-carbon part is transformed back to oxaloacetate. According to the genome sequence data, many organisms seem to lack genes for the full cycle, but contain genes for specific segments.

Modules complete in this genome:
- Gluconeogenesis, oxaloacetate => fructose-6P (M00003)
- Pyruvate oxidation, pyruvate => acetyl-CoA (M00307)

Related pathways:
- Glycolysis / Gluconeogenesis; Fatty acid biosynthesis; Fatty acid degradation; Oxidative phosphorylation; Arginine biosynthesis; Alanine, aspartate and glutamate metabolism; Valine, leucine and isoleucine degradation; Tyrosine metabolism; D-Amino acid metabolism; Glyoxylate and dicarboxylate metabolism
